# Carbohydrate metabolism > starch metabolism > degradation > hydrolysis and phosphorolysis > starch-debranching activities

Organism: Oryza brachyantha
Source: MapMan bin assignment (PLAZA 5.0)

Carbohydrate metabolism > starch metabolism > degradation > hydrolysis and phosphorolysis > starch-debranching activities > isoamylase (ISA3) (1):
- LOC102721016 (isoamylase 3, chloroplastic)

Carbohydrate metabolism > starch metabolism > degradation > hydrolysis and phosphorolysis > starch-debranching activities > pullulanase (PU1) (1):
- LOC102714453 (pullulanase 1, chloroplastic)

Identifier: 3.2.3.3.2
Parent bin: Carbohydrate metabolism > starch metabolism > degradation > hydrolysis and phosphorolysis
Child terms with annotated genes: Carbohydrate metabolism > starch metabolism > degradation > hydrolysis and phosphorolysis > starch-debranching activities > isoamylase (ISA3) (1); Carbohydrate metabolism > starch metabolism > degradation > hydrolysis and phosphorolysis > starch-debranching activities > pullulanase (PU1) (1)
